# Glycolysis / Gluconeogenesis - Granulicatella elegans
KEGG pathway geg00010
Organism: Granulicatella elegans (Prokaryotes > Bacteria > Bacilli > Granulicatella)
Genes are placed on KEGG's reference pathway by orthology. The organism may not use every step.
Class: Metabolism > Carbohydrate metabolism

[Pyruvate oxidation, pyruvate => acetyl-CoA (module M00307, complete in this genome)]
1) Pyruvate + Thiamin diphosphate => 2-(alpha-Hydroxyethyl)thiamine diphosphate. Pyruvate + Thiamin diphosphate <=> 2-(alpha-Hydroxyethyl)thiamine diphosphate + CO2 (R00014, EC 1.2.4.1). Catalysed by pyruvate dehydrogenase E1 component subunit alpha: pdhA (LK443_06890); pyruvate dehydrogenase E1 component subunit beta: LK443_06895.
2) 2-(alpha-Hydroxyethyl)thiamine diphosphate + Enzyme N6-(lipoyl)lysine <=> [Dihydrolipoyllysine-residue acetyltransferase] S-acetyldihydrolipoyllysine + Thiamin diphosphate (R03270, EC 1.2.4.1). Catalysed by pyruvate dehydrogenase E1 component subunit alpha: pdhA; pyruvate dehydrogenase E1 component subunit beta: LK443_06895.
3) [Dihydrolipoyllysine-residue acetyltransferase] S-acetyldihydrolipoyllysine <=> Acetyl-CoA + Enzyme N6-(dihydrolipoyl)lysine. Acetyl-CoA + Enzyme N6-(dihydrolipoyl)lysine <=> CoA + [Dihydrolipoyllysine-residue acetyltransferase] S-acetyldihydrolipoyllysine (R02569, EC 2.3.1.12). Catalysed by pyruvate dehydrogenase E2 component (dihydrolipoyllysine-residue acetyltransferase): LK443_06900.
- Alternative to steps 1-3: Pyruvate => Acetyl-CoA. Pyruvate + CoA + NAD+ <=> Acetyl-CoA + CO2 + NADH + H+ (R00209, EC 1.2.1.104). Catalysed by pyruvate dehydrogenase E1 component subunit alpha: pdhA; pyruvate dehydrogenase E1 component subunit beta: LK443_06895; dihydrolipoyl dehydrogenase: lpdA (LK443_06905); pyruvate dehydrogenase E2 component (dihydrolipoyllysine-residue acetyltransferase): LK443_06900.
4) Enzyme N6-(dihydrolipoyl)lysine <=> Enzyme N6-(lipoyl)lysine. Enzyme N6-(dihydrolipoyl)lysine + NAD+ <=> Enzyme N6-(lipoyl)lysine + NADH + H+ (R07618, EC 1.8.1.4). Catalysed by dihydrolipoyl dehydrogenase: lpdA.

[Glycolysis (Embden-Meyerhof pathway), glucose => pyruvate (module M00001, partly present)]
1) alpha-D-Glucose => alpha-D-Glucose 6-phosphate. ATP + alpha-D-Glucose <=> ADP + alpha-D-Glucose 6-phosphate (R01786, EC 2.7.1.2). Catalysed by glucokinase: LK443_06640.
2) alpha-D-Glucose 6-phosphate <=> D-Fructose 6-phosphate (R13199, EC 5.3.1.9). Catalysed by glucose-6-phosphate isomerase: LK443_06450.
3) D-Fructose 6-phosphate => D-Fructose 1,6-bisphosphate. ATP + D-Fructose 6-phosphate <=> ADP + D-Fructose 1,6-bisphosphate (R00756, EC 2.7.1.11). Catalysed by 6-phosphofructokinase 1: pfkA (LK443_08880).
4) D-Fructose 1,6-bisphosphate <=> Glycerone phosphate + D-Glyceraldehyde 3-phosphate. Reaction R01068. No gene is listed for this step.
5) Glycerone phosphate <=> D-Glyceraldehyde 3-phosphate. D-Glyceraldehyde 3-phosphate <=> Glycerone phosphate (R01015, EC 5.3.1.1). Catalysed by triosephosphate isomerase (TIM): tpiA (LK443_01385).
6) D-Glyceraldehyde 3-phosphate <=> 3-Phospho-D-glyceroyl phosphate. D-Glyceraldehyde 3-phosphate + Orthophosphate + NAD+ <=> 3-Phospho-D-glyceroyl phosphate + NADH + H+ (R01061, EC 1.2.1.12). Catalysed by glyceraldehyde 3-phosphate dehydrogenase (phosphorylating): gap (LK443_01395).
7) 3-Phospho-D-glyceroyl phosphate <=> 3-Phospho-D-glycerate. ATP + 3-Phospho-D-glycerate <=> ADP + 3-Phospho-D-glyceroyl phosphate (R01512, EC 2.7.2.3). Catalysed by phosphoglycerate kinase: LK443_01390.
8) 3-Phospho-D-glycerate <=> 2-Phospho-D-glycerate. 2-Phospho-D-glycerate <=> 3-Phospho-D-glycerate (R01518, EC 5.4.2.12). Catalysed by 2,3-bisphosphoglycerate-independent phosphoglycerate mutase: gpmI (LK443_01380).
9) 2-Phospho-D-glycerate <=> Phosphoenolpyruvate. 2-Phospho-D-glycerate <=> Phosphoenolpyruvate + H2O (R00658, EC 4.2.1.11). Catalysed by enolase 1/2/3: eno (LK443_01375).
10) Phosphoenolpyruvate => Pyruvate. Reaction R00200. No gene is listed for this step.

[Further reactions]
- beta-D-Glucose => beta-D-Glucose 6-phosphate. ATP + beta-D-Glucose <=> ADP + beta-D-Glucose 6-phosphate (R01600, EC 2.7.1.2). Catalysed by glucokinase: LK443_06640.
- alpha-D-Glucose 6-phosphate <=> beta-D-Glucose 6-phosphate (R02739, EC 5.3.1.9). Catalysed by glucose-6-phosphate isomerase: LK443_06450.
- alpha-D-Glucose 6-phosphate <=> beta-D-Fructose 6-phosphate (R02740, EC 5.3.1.9). Catalysed by glucose-6-phosphate isomerase: LK443_06450.
- (S)-Lactate <=> Pyruvate. (S)-Lactate + NAD+ <=> Pyruvate + NADH + H+ (R00703, EC 1.1.1.27). Catalysed by L-lactate dehydrogenase: LK443_04500.
- Ethanol <=> Acetaldehyde. Ethanol + NAD+ <=> Acetaldehyde + NADH + H+ (R00754, EC 1.1.1.1). Catalysed by acetaldehyde dehydrogenase / alcohol dehydrogenase: adhE (LK443_07220).
- D-Glucose 1-phosphate <=> alpha-D-Glucose 6-phosphate (R00959, EC 5.4.2.2). Catalysed by phosphoglucomutase: LK443_01475.
- D-Glucose => alpha-D-Glucose 6-phosphate. Protein N(pi)-phospho-L-histidine + D-Glucose <=> Protein histidine + alpha-D-Glucose 6-phosphate (R02738, EC 2.7.1.199). Catalysed by sugar PTS system EIIA component: LK443_00765; glucose PTS system EIICB or EIICBA component: LK443_01430.
- Salicin => Salicin 6-phosphate. Protein N(pi)-phospho-L-histidine + Salicin <=> Protein histidine + Salicin 6-phosphate (R04394, EC 2.7.1.-). Catalysed by sugar PTS system EIIA component: LK443_00765.
- Salicin 6-phosphate => beta-D-Glucose 6-phosphate. Salicin 6-phosphate + H2O <=> Salicyl alcohol + beta-D-Glucose 6-phosphate (R05134, EC 3.2.1.86). Catalysed by 6-phospho-beta-glucosidase: LK443_04090.
- Arbutin => Arbutin 6-phosphate. Protein N(pi)-phospho-L-histidine + Arbutin <=> Protein histidine + Arbutin 6-phosphate (R05132, EC 2.7.1.-). Catalysed by sugar PTS system EIIA component: LK443_00765.
- Arbutin 6-phosphate => beta-D-Glucose 6-phosphate. Arbutin 6-phosphate + H2O <=> Hydroquinone + beta-D-Glucose 6-phosphate (R05133, EC 3.2.1.86). Catalysed by 6-phospho-beta-glucosidase: LK443_04090.

[Modules complete in this genome]
- Pyruvate oxidation, pyruvate => acetyl-CoA (M00307)
